Organism: Streptomyces pluripotens. Proteins placed by automatic annotation (unreviewed entries).

Sub-pathway: IMP from 5-formamido-1-(5-phospho-D-ribosyl)imidazole-4-carboxamide
Step 1 of 1: IMP cyclohydrolase (EC 3.5.4.10); phosphoribosylaminoimidazolecarboxamide formyltransferase (EC 2.1.2.3). Genes: purH (LK07_21445, A0A221P1K8)
  IMP + H2O = 5-formamido-1-(5-phospho-D-ribosyl)imidazole-4-carboxamide [RHEA:18445]
  (6R)-10-formyltetrahydrofolate + 5-amino-1-(5-phospho-beta-D-ribosyl)imidazole-4-carboxamide = 5-formamido-1-(5-phospho-D-ribosyl)imidazole-4-carboxamide + (6S)-5,6,7,8-tetrahydrofolate [RHEA:22192]

Sub-pathway: N(1)-(5-phospho-D-ribosyl)glycinamide from 5-phospho-alpha-D-ribose 1-diphosphate
Step 1 of 2: amidophosphoribosyltransferase (EC 2.4.2.14). Genes: purF (LK07_18130, A0A221P080)
  5-phospho-beta-D-ribosylamine + L-glutamate + diphosphate = 5-phospho-alpha-D-ribose 1-diphosphate + L-glutamine + H2O [RHEA:14905]
Step 2 of 2: phosphoribosylamine--glycine ligase (EC 6.3.4.13). Genes: purD (LK07_18045, A0A221P019)
  5-phospho-beta-D-ribosylamine + glycine + ATP = N(1)-(5-phospho-beta-D-ribosyl)glycinamide + ADP + phosphate + H(+) [RHEA:17453]

Sub-pathway: N(2)-formyl-N(1)-(5-phospho-D-ribosyl)glycinamide from N(1)-(5-phospho-D-ribosyl)glycinamide (10-formyl THF route)
Step 1 of 1: phosphoribosylglycinamide formyltransferase 1 (EC 2.1.2.2). Genes: purN (LK07_21440, A0A221P258)
  N(1)-(5-phospho-beta-D-ribosyl)glycinamide + (6R)-10-formyltetrahydrofolate = N(2)-formyl-N(1)-(5-phospho-beta-D-ribosyl)glycinamide + (6S)-5,6,7,8-tetrahydrofolate + H(+) [RHEA:15053]

Sub-pathway: 5-amino-1-(5-phospho-D-ribosyl)imidazole from N(2)-formyl-N(1)-(5-phospho-D-ribosyl)glycinamide
Step 1 of 2: phosphoribosylformylglycinamidine synthase (EC 6.3.5.3). Genes: purS (LK07_18105, A0A221P0L2), purL (LK07_18115, A0A221P0Q5)
  N(2)-formyl-N(1)-(5-phospho-beta-D-ribosyl)glycinamide + L-glutamine + ATP + H2O = 2-formamido-N(1)-(5-O-phospho-beta-D-ribosyl)acetamidine + L-glutamate + ADP + phosphate + H(+) [RHEA:17129]
Step 1 of 2: phosphoribosylformylglycinamidine synthase (EC 6.3.5.3); glutaminase (EC 3.5.1.2). Genes: purQ (LK07_18110, A0A221P047)
  N(2)-formyl-N(1)-(5-phospho-beta-D-ribosyl)glycinamide + L-glutamine + ATP + H2O = 2-formamido-N(1)-(5-O-phospho-beta-D-ribosyl)acetamidine + L-glutamate + ADP + phosphate + H(+) [RHEA:17129]
  L-glutamine + H2O = L-glutamate + NH4(+) [RHEA:15889]
Step 2 of 2: phosphoribosylformylglycinamidine cyclo-ligase (EC 6.3.3.1). Genes: purM (LK07_18135, A0A221P0E3)
  2-formamido-N(1)-(5-O-phospho-beta-D-ribosyl)acetamidine + ATP = 5-amino-1-(5-phospho-beta-D-ribosyl)imidazole + ADP + phosphate + H(+) [RHEA:23032]

Sub-pathway: 5-amino-1-(5-phospho-D-ribosyl)imidazole-4-carboxylate from 5-amino-1-(5-phospho-D-ribosyl)imidazole (N5-CAIR route)
Step 1 of 2: 5-(carboxyamino)imidazole ribonucleotide synthase (EC 6.3.4.18). Genes: purK (LK07_13120, A0A221NXW5)
  5-amino-1-(5-phospho-beta-D-ribosyl)imidazole + hydrogencarbonate + ATP = 5-carboxyamino-1-(5-phospho-D-ribosyl)imidazole + ADP + phosphate + 2 H(+) [RHEA:19317]
Step 2 of 2: 5-(carboxyamino)imidazole ribonucleotide mutase (EC 5.4.99.18). Genes: purE (LK07_13115, A0A221NXY7)
  5-carboxyamino-1-(5-phospho-D-ribosyl)imidazole + H(+) = 5-amino-1-(5-phospho-D-ribosyl)imidazole-4-carboxylate [RHEA:13193]

Sub-pathway: 5-amino-1-(5-phospho-D-ribosyl)imidazole-4-carboxamide from 5-amino-1-(5-phospho-D-ribosyl)imidazole-4-carboxylate
Step 1 of 2: phosphoribosylaminoimidazolesuccinocarboxamide synthase (EC 6.3.2.6). Genes: purC (LK07_18060, A0A221P0D2)
  5-amino-1-(5-phospho-D-ribosyl)imidazole-4-carboxylate + L-aspartate + ATP = (2S)-2-[5-amino-1-(5-phospho-beta-D-ribosyl)imidazole-4-carboxamido]succinate + ADP + phosphate + 2 H(+) [RHEA:22628]

Sub-pathway: formate from 10-formyl-5,6,7,8-tetrahydrofolate
Step 1 of 1: formyltetrahydrofolate deformylase (EC 3.5.1.10). Genes: purU (LK07_19850, A0A221P0U7)
  (6R)-10-formyltetrahydrofolate + H2O = (6S)-5,6,7,8-tetrahydrofolate + formate + H(+) [RHEA:19833]

Not placed at a step:
Other members. Genes: LK07_03920 (A0A221NU64)

Pathway: IMP biosynthesis via de novo pathway (purine metabolism) in Streptomyces pluripotens.
